L-histidine degradation into L-glutamate in Acidaminococcus intestini RyC-MR95

Class: Amino-acid degradation. Proteins placed by automatic annotation (unreviewed entries).

Sub-pathway: N-formimidoyl-L-glutamate from L-histidine
Step 1 of 3: histidine ammonia-lyase (EC 4.3.1.3). Genes: hutH (Acin_0288, G4Q803)
  L-histidine = trans-urocanate + NH4(+) [RHEA:21232]
Step 2 of 3: urocanate hydratase (EC 4.2.1.49). Genes: hutU (Acin_0289, G4Q804)
  4-imidazolone-5-propanoate = trans-urocanate + H2O [RHEA:13101]
Step 3 of 3: imidazolonepropionase (EC 3.5.2.7). Genes: hutI (Acin_0290, G4Q805)
  4-imidazolone-5-propanoate + H2O = N-formimidoyl-L-glutamate [RHEA:23660]

Not placed at a step:
Other members. Genes: Acin_0279 (G4Q7Z4)
